# Nitrotoluene degradation - Moritella sp. 36
KEGG pathway moq00633
Organism: Moritella sp. 36 (Prokaryotes > Bacteria > other Gammaproteobacteria > Moritella)
The steps and any description are KEGG's general ones. This genome's genes are matched to them by orthology.
Only part of this genome's gene assignments is listed here.
Class: Metabolism > Xenobiotics biodegradation and metabolism

## Reactions
  Trinitrotoluene => 4-Hydroxylamino-2,6-dinitrotoluene. Trinitrotoluene + 2 NADPH + 2 H+ <=> 4-Hydroxylamino-2,6-dinitrotoluene + 2 NADP+ + H2O (R08014, EC 1.-.-.-). Catalysed by N-ethylmaleimide reductase: HWV03_20325.
  Trinitrotoluene => 4-Hydroxylamino-2,6-dinitrotoluene. Trinitrotoluene + 2 NADH + 2 H+ <=> 4-Hydroxylamino-2,6-dinitrotoluene + 2 NAD+ + H2O (R08017, EC 1.-.-.-). Catalysed by N-ethylmaleimide reductase: HWV03_20325.
  Trinitrotoluene => 2-Hydroxylamino-4,6-dinitrotoluene. Trinitrotoluene + 2 NADH + 2 H+ <=> 2-Hydroxylamino-4,6-dinitrotoluene + 2 NAD+ + H2O (R08042, EC 1.-.-.-). Catalysed by N-ethylmaleimide reductase: HWV03_20325.
